One subsystem of EMBL GEMs Vibrio tritonius JCM 16456, a genome-scale metabolic model of Vibrio tritonius JCM 16456: 41 reactions and 36 genes.
The model file names no subsystems; reactions are grouped by the subsystem or pathway that their identifiers have in BiGG, VMH, KEGG or MetaCyc, so a group may be only a fragment of its pathway.

reaction | equation | compartment | EC | gene rule | PMID
KDO(2)-lipid IV A transport via ABC system (periplasm to extracellular) | ATP [cytosol] + H2O [cytosol] + KDO(2)-lipid IV(A) [periplasm] => ADP [cytosol] + H+ [cytosol] + Phosphate [cytosol] + KDO(2)-lipid IV(A) [extracellular space] | several | - | WP_068715155.1 and WP_068715157.1 and WP_068715205.1 and WP_068715207.1 and WP_068715208.1 | -
3-deoxy -D-manno-octulosonic -acid 8-phosphate synthase | D-Arabinose 5-phosphate + H2O + Phosphoenolpyruvate => 3-Deoxy-D-manno-octulosonate 8-phosphate + Phosphate | cytosol | 2.5.1.55 | WP_068711580.1 or WP_068712510.1 | -
3-deoxy-manno-octulosonate-8-phosphatase | H2O + 3-Deoxy-D-manno-octulosonate 8-phosphate => 3-Deoxy-D-manno-2-octulosonate + Phosphate | cytosol | 3.1.3.45 | WP_068715203.1 | -
3-deoxy-manno-octulosonate cytidylyltransferase | CTP + 3-Deoxy-D-manno-2-octulosonate => CMP-3-deoxy-D-manno-octulosonate + Diphosphate | cytosol | 2.7.7.38 | WP_068714109.1 | -
3-deoxy-D-manno-octulosonic acid transferase | CMP-3-deoxy-D-manno-octulosonate + 2,3,2'3'-Tetrakis(beta-hydroxymyristoyl)-D-glucosaminyl-1,6-beta-D-glucosamine 1,4'-bisphosphate => CMP + H+ + KDO-lipid IV(A) | cytosol | 2.4.99.12 | WP_068711465.1 | -
3-deoxy-D-manno-octulosonic acid transferase | CMP-3-deoxy-D-manno-octulosonate + KDO-lipid IV(A) => CMP + H+ + KDO(2)-lipid IV(A) | cytosol | 2.4.99.13 | WP_068711465.1 | -
Endotoxin Synthesis (lauroyl transferase) | Dodecanoyl-ACP (n-C12:0ACP) + KDO(2)-lipid IV(A) => Acyl carrier protein + KDO(2)-lipid IV(A) with laurate | cytosol | 2.3.1.241 | WP_068711428.1 | -
UDP-N-acetylglucosamine acyltransferase | (R)-3-Hydroxytetradecanoyl-[acyl-carrier protein] + UDP-N-acetyl-D-glucosamine <=> Acyl carrier protein + UDP-3-O-(3-hydroxytetradecanoyl)-N-acetylglucosamine | cytosol | 2.3.1.129 | WP_068712393.1 or (WP_014204679.1 and WP_068712393.1) | -
UDP-3-O-acetylglucosamine deacetylase | H2O + UDP-3-O-(3-hydroxytetradecanoyl)-N-acetylglucosamine => Acetate + UDP-3-O-(3-hydroxytetradecanoyl)-D-glucosamine | cytosol | 3.5.1.108 | WP_068712159.1 | -
UDP-3-O-(3-hydroxymyristoyl)glucosamine acyltransferase | (R)-3-Hydroxytetradecanoyl-[acyl-carrier protein] + UDP-3-O-(3-hydroxytetradecanoyl)-D-glucosamine => Acyl carrier protein + H+ + UDP-2,3-bis(3-hydroxytetradecanoyl)glucosamine | cytosol | 2.3.1.191 | WP_068712389.1 | -
Lipid A disaccaride synthase | 2,3-Bis(3-hydroxytetradecanoyl)-beta-D-glucosaminyl 1-phosphate + UDP-2,3-bis(3-hydroxytetradecanoyl)glucosamine => H+ + Lipid A Disaccharide + UDP | cytosol | 2.4.1.182 | WP_068712395.1 | -
Tetraacyldisaccharide 4'kinase | ATP + Lipid A Disaccharide => ADP + H+ + 2,3,2'3'-Tetrakis(beta-hydroxymyristoyl)-D-glucosaminyl-1,6-beta-D-glucosamine 1,4'-bisphosphate | cytosol | 2.7.1.130 | WP_068714111.1 | -
UDP-sugar hydrolase | H2O + UDP-2,3-bis(3-hydroxytetradecanoyl)glucosamine => 2 H+ + 2,3-Bis(3-hydroxytetradecanoyl)-beta-D-glucosaminyl 1-phosphate + UMP | cytosol | 3.6.1.54 | WP_068712512.1 or WP_068716018.1 or WP_068716960.1 | -
Endotoxin Synthesis (myristoyl transferase) | KDO(2)-lipid IV(A) with laurate + Myristoyl-ACP (n-C14:0ACP) => Acyl carrier protein + KDO(2)-lipid (A) | cytosol | 2.3.1.243 | WP_068711478.1 | -
Heptosyltransferase I (LPS core synthesis) | ADP-L-glycero-D-manno-heptose + KDO(2)-lipid (A) => ADP + H+ + Heptosyl-kdo2-lipidA | cytosol | 2.4 | WP_068711459.1 | -
Heptosyltransferase II (LPS core synthesis) | ADP-L-glycero-D-manno-heptose + Heptosyl-kdo2-lipidA => ADP + H+ + Heptosyl-heptosyl-kdo2-lipidA | cytosol | 2 | WP_068711459.1 or WP_068711476.1 | -
LPS heptose kinase I (LPS core synthesis) | ATP + Heptosyl-heptosyl-kdo2-lipidA => ADP + H+ + Phospho-heptosyl-heptosyl-kdo2-lipidA | cytosol | - | - | -
Heptosyltransferase III (LPS core synthesis) | ADP-L-glycero-D-manno-heptose + Phospho-heptosyl-heptosyl-kdo2-lipidA => ADP + H+ + Heptosyl-phospho-heptosyl-heptosyl-kdo2-lipidA | cytosol | - | WP_068712951.1 | -
LPS heptose kinase II (LPS core synthesis) | ATP + Heptosyl-phospho-heptosyl-heptosyl-kdo2-lipidA => ADP + H+ + Phospho-heptosyl-phospho-heptosyl-heptosyl-kdo2-lipidA | cytosol | - | - | -
3-deoxy-D-manno-octulosonic acid transferase III (LPS core biosynthesis) | CMP-3-deoxy-D-manno-octulosonate + Phospho-heptosyl-phospho-heptosyl-heptosyl-kdo2-lipidA => CMP + H+ + Kdo-phospho-heptosyl-phospho-heptosyl-heptosyl-kdo2-lipidA | cytosol | - | - | -
Rhamnosyltransferase I (LPS core biosynthesis) | DTDP-L-rhamnose + Kdo-phospho-heptosyl-phospho-heptosyl-heptosyl-kdo2-lipidA => DTDP + H+ + Inner core oligosaccharide lipid A (E coli) | cytosol | - | - | -
Glucosyltransferase I (LPS core synthesis) | Inner core oligosaccharide lipid A (E coli) + UDPglucose => Glucosyl-inner core oligosaccharide lipid A + H+ + UDP | cytosol | - | WP_068711469.1 | -
Galactosyltransferase I (LPS core synthesis) | Glucosyl-inner core oligosaccharide lipid A + UDPglucose => Galactosyl-glucosyl-inner core oligosaccharide lipid A + H+ + UDP | cytosol | - | - | -
Glucosyltransferase II (LPS core synthesis) | Galactosyl-glucosyl-inner core oligosaccharide lipid A + UDPglucose => Glucosyl-galactosyl-glucosyl-inner core oligosaccharide lipid A + H+ + UDP | cytosol | - | WP_068711446.1 | -
Glucosyltransferase III (LPS core synthesis) | Glucosyl-galactosyl-glucosyl-inner core oligosaccharide lipid A + UDPglucose => Glucosyl-glucosyl-galactosyl-glucosyl-inner core oligosaccharide lipid A + H+ + UDP | cytosol | - | WP_068713911.1 | -
Heptosyltransferase IV (LPS core synthesis) | ADP-L-glycero-D-manno-heptose + Glucosyl-glucosyl-galactosyl-glucosyl-inner core oligosaccharide lipid A => ADP + Core oligosaccharide lipid A + H+ | cytosol | 2.4.1.56 | - | -
Core oligosaccharide lipid A transport via ABC system (periplasm) | ATP [cytosol] + Core oligosaccharide lipid A [cytosol] + H2O [cytosol] => ADP [cytosol] + H+ [cytosol] + Phosphate [cytosol] + Core oligosaccharide lipid A [periplasm] | several | - | WP_068714112.1 | -
Core oligosaccharide lipid A transport via ABC system (periplasm to extracellular) | ATP [cytosol] + H2O [cytosol] + Core oligosaccharide lipid A [periplasm] => ADP [cytosol] + H+ [cytosol] + Phosphate [cytosol] + Core oligosaccharide lipid A [extracellular space] | several | - | WP_068715155.1 and WP_068715157.1 and WP_068715205.1 and WP_068715207.1 and WP_068715208.1 | -
Lipid A transport via ABC system (periplasm) | ATP [cytosol] + H2O [cytosol] + KDO(2)-lipid (A) [cytosol] => ADP [cytosol] + H+ [cytosol] + Phosphate [cytosol] + KDO(2)-lipid (A) [periplasm] | several | - | WP_068714112.1 or WP_068715325.1 | -
Lipid A transport via ABC system (periplasm to extracellular) | ATP [cytosol] + H2O [cytosol] + KDO(2)-lipid (A) [periplasm] => ADP [cytosol] + H+ [cytosol] + Phosphate [cytosol] + KDO(2)-lipid (A) [extracellular space] | several | - | WP_068715155.1 and WP_068715157.1 and WP_068715205.1 and WP_068715207.1 and WP_068715208.1 | -
Phosphoethanolamine transferase (c-C16:1) | KDO(2)-lipid (A) + Phosphatidylethanolamine (dioctadec-11-enoyl, n-C18:1) => 1,2-Diacyl-sn-glycerol (dioctadec-11-enoyl, n-C18:1) + Phosphoethanolamine KDO(2)-lipid (A) | periplasm | - | WP_068712949.1 | -
Phosphoethanolamine lipid A transport via ABC system (periplasm to extracellular) | ATP [cytosol] + H2O [cytosol] + Phosphoethanolamine KDO(2)-lipid (A) [periplasm] => ADP [cytosol] + H+ [cytosol] + Phosphate [cytosol] + Phosphoethanolamine KDO(2)-lipid (A) [extracellular space] | several | - | WP_068715155.1 and WP_068715157.1 and WP_068715205.1 and WP_068715207.1 and WP_068715208.1 | -
Endotoxin Synthesis (palmitoleoyl ACP) | Cis-hexadec-9-enoyl-[acyl-carrier protein] (n-C16:1) + KDO(2)-lipid IV(A) => Acyl carrier protein + KDO(2)-lipid IV(A) with palmitoleoyl | cytosol | - | - | -
Endotoxin Synthesis (myristoyl transferase) | KDO(2)-lipid IV(A) with palmitoleoyl + Myristoyl-ACP (n-C14:0ACP) => Acyl carrier protein + Cold adapted KDO(2)-lipid (A) | cytosol | - | WP_068711478.1 | -
Lipid (cold) A transport via ABC system (periplasm) | ATP [cytosol] + H2O [cytosol] + Cold adapted KDO(2)-lipid (A) [cytosol] => ADP [cytosol] + H+ [cytosol] + Phosphate [cytosol] + Cold adapted KDO(2)-lipid (A) [periplasm] | several | - | WP_068714112.1 | -
Cold lipid A transport via ABC system (periplasm to extracellular) | ATP [cytosol] + H2O [cytosol] + Cold adapted KDO(2)-lipid (A) [periplasm] => ADP [cytosol] + H+ [cytosol] + Phosphate [cytosol] + Cold adapted KDO(2)-lipid (A) [extracellular space] | several | - | WP_068715155.1 and WP_068715157.1 and WP_068715205.1 and WP_068715207.1 and WP_068715208.1 | -
Sedoheptulose 7-phosphate isomerase | Sedoheptulose 7-phosphate => D-Glycero-D-manno-heptose 7-phosphate | cytosol | 5.3.1.28 | WP_068712133.1 or WP_068712423.1 or WP_068714046.1 | -
D-glycero-D-manno-heptose 7-phosphate kinase | ATP + D-Glycero-D-manno-heptose 7-phosphate => ADP + D-Glycero-D-manno-heptose 1,7-bisphosphate + H+ | cytosol | - | WP_068715048.1 | -
D-glycero-D-manno-heptose 1,7-bisphosphate phosphatase | D-Glycero-D-manno-heptose 1,7-bisphosphate + H2O => D-Glycero-D-manno-heptose 1-phosphate + Phosphate | cytosol | - | WP_068714347.1 | -
D-glycero-D-manno-hepose 1-phosphate adenyltransferase | ATP + D-Glycero-D-manno-heptose 1-phosphate + H+ => ADP-D-glycero-D-manno-heptose + Diphosphate | cytosol | 2.7.7.70 | WP_068715048.1 | -
ADP-D-glycero-D-manno-heptose epimerase | ADP-D-glycero-D-manno-heptose => ADP-L-glycero-D-manno-heptose | cytosol | 5.1.3.20 | WP_068711481.1 | -

Genes: WP_068711481.1, WP_068715155.1, WP_068715157.1, WP_068715205.1, WP_068715207.1, WP_068715208.1, WP_068714112.1, WP_068711428.1, WP_068711478.1, WP_068711469.1, WP_068711446.1, WP_068713911.1, WP_068715048.1, WP_068714347.1, WP_068711459.1, WP_068711476.1, WP_068712951.1, WP_068714109.1, WP_068715203.1, WP_068711580.1, WP_068712510.1, WP_068715325.1, WP_068712395.1, WP_068711465.1, WP_068712949.1, WP_068712133.1, WP_068712423.1, WP_068714046.1, WP_068714111.1, WP_068712389.1, WP_068712393.1, WP_014204679.1, WP_068712159.1, WP_068712512.1, WP_068716018.1, WP_068716960.1

Subsystem: Lipopolysaccharide Biosynthesis / Recycling